Organism: Marinobacter nanhaiticus D15-8W. Proteins placed by automatic annotation (unreviewed entries).

Sub-pathway: S-adenosylmethioninamine from S-adenosyl-L-methionine
Step 1 of 1: adenosylmethionine decarboxylase (EC 4.1.1.50). Genes: speD (J057_10006, N6X3Q2)
  S-adenosyl-L-methionine + H(+) = S-adenosyl 3-(methylsulfanyl)propylamine + CO2 [RHEA:15981]

Pathway: S-adenosylmethioninamine biosynthesis (amine and polyamine biosynthesis) in Marinobacter nanhaiticus D15-8W.
